Protein lipoylation via endogenous pathway in Nocardia vermiculata

Class: Protein modification. Proteins placed by automatic annotation (unreviewed entries).

Sub-pathway: protein N(6)-(lipoyl)lysine from octanoyl-[acyl-carrier-protein]
Step 1 of 2: lipoyl(octanoyl) transferase (EC 2.3.1.181). Genes: lipB (HGA08_18105, A0A846XYH5)
  octanoyl-[ACP] + L-lysyl-[protein] = N(6)-octanoyl-L-lysyl-[protein] + holo-[ACP] + H(+) [RHEA:17665]
Step 2 of 2: lipoyl synthase (EC 2.8.1.8). Genes: lipA (HGA08_05190, A0A846XSM0)
  [[Fe-S] cluster scaffold protein carrying a second [4Fe-4S](2+) cluster] + N(6)-octanoyl-L-lysyl-[protein] + 2 oxidized [2Fe-2S]-[ferredoxin] + 2 S-adenosyl-L-methionine + 4 H(+) = [[Fe-S] cluster scaffold protein] + N(6)-[(R)-dihydrolipoyl]-L-lysyl-[protein] + 4 Fe(3+) + 2 hydrogen sulfide + 2 5'-deoxyadenosine + 2 L-methionine + 2 reduced [2Fe-2S]-[ferredoxin] [RHEA:16585]
